One subsystem of EMBL GEMs Fontimonas thermophila DSM 23609, a genome-scale metabolic model of Fontimonas thermophila DSM 23609: 4 reactions and 4 genes.
The model file names no subsystems; reactions are grouped by the subsystem or pathway that their identifiers have in BiGG, VMH, KEGG or MetaCyc, so a group may be only a fragment of its pathway.

1. Lacaldehyde reductase (R-propane-1,2-diol forming), EC 1.1.1.77
   H+ + D-Lactaldehyde + NADH <=> (R)-Propane-1,2-diol + NAD+  (cytosol)
   Genes: WP_091530729.1

2. Methylglyoxal synthase, EC 4.2.3.3
   Dihydroxyacetone phosphate => Methylglyoxal + Phosphate  (cytosol)
   Genes: none (spontaneous)

3. Lactoylglutathione lyase, EC 4.4.1.5
   Reduced glutathione + Methylglyoxal => (R)-S-Lactoylglutathione  (cytosol)
   Genes: WP_091535257.1

4. Hydroxyacylglutathione hydrolase, EC 3.1.2.6
   H2O + (R)-S-Lactoylglutathione => Reduced glutathione + H+ + D-Lactate  (cytosol)
   Genes: WP_091530425.1 or WP_091532982.1

Subsystem: Methylglyoxal Metabolism